MapMan bin: Carbohydrate metabolism > gluconeogenesis > cytosolic fructose-1,6-bisphosphatase
Species: Chlamydomonas reinhardtii
Database: MapMan bin assignment (PLAZA 5.0)
Identifier: 3.10.3
Parent bin: Carbohydrate metabolism > gluconeogenesis

Genes assigned to this bin (1):
- CHLRE_12g510650v5 (uncharacterized protein)
